Phospholipid biosynthesis in Thermotoga maritima MSB8

Genome GCF_000008545.1 (Thermotogota); 4 of 8 orthologous groups present.

- PlsC, 1-acyl-sn-glycerol-3-phosphate acyltransferase (COG0204; EC 2.3.1.51): TM_RS08615 (WP_004082209.1, 247 aa)
  a 1-acyl-sn-glycero-3-phosphate + an acyl-CoA = a 1,2-diacyl-sn-glycero-3-phosphate + CoA
- CdsA, CDP-diglyceride synthetase (COG0575; EC 2.7.7.41): TM_RS07095 (WP_004081613.1, 270 aa)
  a 1,2-diacyl-sn-glycero-3-phosphate + CTP + H(+) = a CDP-1,2-diacyl-sn-glycerol + diphosphate
- Cls, Phosphatidylserine/phosphatidylglycerophosphate/cardiolipin synthase (COG1502; EC 2.7.8.8): TM_RS03340 (WP_004081143.1, 286 aa)
  a CDP-1,2-diacyl-sn-glycerol + L-serine = a 1,2-diacyl-sn-glycero-3-phospho-L-serine + CMP + H(+)
- PgsA, Phosphatidylglycerophosphate synthase (COG0558; EC 2.7.8.5): TM_RS07190 (WP_004081659.1, 205 aa), TM_RS09460 (WP_004082412.1, 173 aa)
  a CDP-1,2-diacyl-sn-glycerol + sn-glycerol 3-phosphate = a 1,2-diacyl-sn-glycero-3-phospho-(1'-sn-glycero-3'-phosphate) + CMP + H(+)
Not found in this genome: PlsB (COG2937), Psd (COG0688), PgpA (COG1267), PgpB (COG0671)
